A KEGG organism pathway
Organism: Rousettus aegyptiacus (Egyptian rousette) (Eukaryotes > Animals > Mammals > Chiroptera)
The steps and any description are KEGG's general ones. This genome's genes are matched to them by orthology.

## Interactions and regulation (reference wiring, genes placed by orthology)
* NCBP1 binds NCBP2 and UPF1.
* NUDT21 binds CPSF6/CPSF7.
* CLP1 binds PCF11.
* The complex of FIP1L1 + CPSF3 + CPSF2 + CPSF1 + CPSF4L/CPSF4 binds the complex of WDR33 + WDR82 + PPP1CA/PPP1CB/PPP1CC + SSU72 group (SSU72, 107509714 [SSU72], 107521310 [SSU72], 118607871 [SSU72]).
* NXF1 group (NXF1, NXF3, 107506262 [NXF], 118607736 [NXF]) binds NXT1/NXT2.
* SYMPK binds the complex of CSTF1 + CSTF2/CSTF2T + CSTF3.
* DAZAP1/MSI1/MSI2 binds PABPC4 group (PABPC4, PABPC5, PABPC1, PABPC1L, PABPC4L, 107508063 [PABPC], 107508379 [PABPC]).
* ETF1 binds the complex of UPF1 + UPF2 + UPF3B/UPF3A.
* The complex of UPF1 + UPF2 + UPF3B/UPF3A binds GSPT2/GSPT1.
* GSPT2/GSPT1 binds PABPC4 group.
* SMG1 binds PPP2CB group (PPP2CB, PPP2CA, PPP2R1A, PPP2R1B, PPP2R2B, PPP2R2A, PPP2R2C, PPP2R3B, PPP2R3A, PPP2R3C, PPP2R5D, PPP2R5E, PPP2R5B, PPP2R5C, PPP2R5A) and SMG7.
* SMG1 activates UPF1 by phosphorylation and binding.
* SMG7 binds SMG5 and UPF1.
* SMG5 binds UPF1.
* PPP2CB group binds SMG5 and SMG6.
* SMG6 binds UPF1.
* HBS1L binds PELO.

## Genes
* RNMT (107497728): mRNA cap guanine-N7 methyltransferase [K00565; EC 2.1.1.56]
* ETF1 (107518708): eukaryotic peptide chain release factor subunit 1 isoform X1 [K03265]
* GSPT2 (107509128): eukaryotic peptide chain release factor GTP-binding subunit ERF3B [K03267]
* GSPT1 (107516798): eukaryotic peptide chain release factor GTP-binding subunit ERF3A isoform X1 [K03267]
* PPP2R1A (107500417): serine/threonine-protein phosphatase 2A 65 kDa regulatory subunit A alpha isoform [K03456]
* PPP2R1B (107521184): serine/threonine-protein phosphatase 2A 65 kDa regulatory subunit A beta isoform isoform X1 [K03456]
* PPP2R2B (107500870): serine/threonine-protein phosphatase 2A 55 kDa regulatory subunit B beta isoform isoform X1 [K04354]
* PPP2R2A (107515450): serine/threonine-protein phosphatase 2A 55 kDa regulatory subunit B alpha isoform isoform X1 [K04354]
* PPP2R2C (107519027): protein phosphatase 2, regulatory subunit B, gamma isoform X1 [K04354]
* PPP2CB (107505807): serine/threonine-protein phosphatase 2A catalytic subunit beta isoform [K04382; EC 3.1.3.16]
* PPP2CA (107506800): serine/threonine-protein phosphatase 2A catalytic subunit alpha isoform [K04382; EC 3.1.3.16]
* SYMPK (107515978): symplekin isoform X1 [K06100]
* PPP1CA (107503728): serine/threonine-protein phosphatase PP1-alpha catalytic subunit [K06269; EC 3.1.3.16]
* PPP1CB (107511165): serine/threonine-protein phosphatase PP1-beta catalytic subunit [K06269; EC 3.1.3.16]
* PPP1CC (107513247): serine/threonine-protein phosphatase PP1-gamma catalytic subunit [K06269; EC 3.1.3.16]
* PELO (107509663): protein pelota homolog [K06965]
* SMG1 (107516811): LOW QUALITY PROTEIN: serine/threonine-protein kinase SMG1 [K08873; EC 2.7.11.1]
* SMG6 (107507701): telomerase-binding protein EST1A isoform X1 [K11124; EC 3.1.-.-]
* SMG5 (107521495): protein SMG5 isoform X1 [K11125]
* PPP2R3B (107505863): serine/threonine-protein phosphatase 2A regulatory subunit B'' subunit beta isoform X1 [K11583]
* PPP2R3A (107508495): serine/threonine-protein phosphatase 2A regulatory subunit B'' subunit alpha isoform X1 [K11583]
* PPP2R3C (107514412): serine/threonine-protein phosphatase 2A regulatory subunit B'' subunit gamma isoform X1 [K11583]
* PPP2R5D (107501966): serine/threonine-protein phosphatase 2A 56 kDa regulatory subunit delta isoform [K11584]
* PPP2R5E (107509328): serine/threonine-protein phosphatase 2A 56 kDa regulatory subunit epsilon isoform isoform X1 [K11584]
* PPP2R5B (107517041): serine/threonine-protein phosphatase 2A 56 kDa regulatory subunit beta isoform isoform X1 [K11584]
* PPP2R5C (107521366): serine/threonine-protein phosphatase 2A 56 kDa regulatory subunit gamma isoform isoform X1 [K11584]
* PPP2R5A (107521621): serine/threonine-protein phosphatase 2A 56 kDa regulatory subunit alpha isoform [K11584]
* DDX39B (107498472): spliceosome RNA helicase DDX39B isoform X1 [K12812; EC 5.6.2.7]
* ACIN1 (107497999): LOW QUALITY PROTEIN: apoptotic chromatin condensation inducer in the nucleus [K12875]
* RBM8A (107509974): RNA-binding protein 8A isoform X1 [K12876]
* MAGOH (107497965): protein mago nashi homolog [K12877]
* MAGOHB (107516571): protein mago nashi homolog 2 isoform X1 [K12877]
* ALYREF (107520286): THO complex subunit 4 [K12881]
* NCBP1 (107511680): nuclear cap-binding protein subunit 1 isoform X1 [K12882]
* NCBP2 (107505278): nuclear cap-binding protein subunit 2 [K12883]
* EIF4A3 (107510084): eukaryotic initiation factor 4A-III [K13025; EC 5.6.2.7]
* FUS (107503992): RNA-binding protein FUS isoform X1 [K13098]
* PNN (107507495): pinin [K13114]
* 107508063: polyadenylate-binding protein 1-like 2 [K13126]
* PABPC4 (107508336): polyadenylate-binding protein 4 isoform X6 [K13126]
* 107508379: polyadenylate-binding protein 1-like 2 [K13126]
* PABPC5 (107511902): polyadenylate-binding protein 5 [K13126]
* PABPC1 (107512230): polyadenylate-binding protein 1 isoform X2 [K13126]
* PABPC1L (107514563): polyadenylate-binding protein 1-like isoform X3 [K13126]
* PABPC4L (107516244): polyadenylate-binding protein 4-like [K13126]
* SRRM1 (107499933): serine\/arginine repetitive matrix protein 1 isoform X1 [K13171]
* RNGTT (107508669): mRNA-capping enzyme [K13917; EC 2.7.7.50, 3.6.1.74]
* NXF1 (107501584): nuclear RNA export factor 1 [K14284]
* 107506262: LOW QUALITY PROTEIN: nuclear RNA export factor 2-like [K14284]
* NXF3 (107519684): nuclear RNA export factor 3 isoform X1 [K14284]
* 118607736: nuclear RNA export factor 2-like [K14284]
* NXT1 (107498637): NTF2-related export protein 1 [K14285]
* NXT2 (107519301): NTF2-related export protein 2 isoform X1 [K14285]
* PYM1 (107521252): partner of Y14 and mago isoform X1 [K14294]
* CASC3 (107520669): protein CASC3 [K14323]
* SAP18 (107514403): histone deacetylase complex subunit SAP18 [K14324]
* 107520801: histone deacetylase complex subunit SAP18-like [K14324]
* RNPS1 (107506044): RNA-binding protein with serine-rich domain 1 isoform X1 [K14325]
* UPF1 (107503721): regulator of nonsense transcripts 1 isoform X1 [K14326; EC 5.6.2.5, 5.6.2.3]
* UPF2 (107504852): regulator of nonsense transcripts 2 isoform X1 [K14327]
* UPF3B (107506657): regulator of nonsense transcripts 3B isoform X1 [K14328]
* UPF3A (107514355): LOW QUALITY PROTEIN: regulator of nonsense transcripts 3A [K14328]
* PAPOLG (107502440): poly(A) polymerase gamma isoform X1 [K14376; EC 2.7.7.19]
* PAPOLB (107505305): LOW QUALITY PROTEIN: poly(A) polymerase beta [K14376; EC 2.7.7.19]
* PAPOLA (107518322): poly(A) polymerase alpha isoform X1 [K14376; EC 2.7.7.19]
* PABPN1 (107497982): polyadenylate-binding protein 2 isoform X1 [K14396]
* PABPN1L (107502356): embryonic polyadenylate-binding protein 2 [K14396]
* NUDT21 (107499660): cleavage and polyadenylation specificity factor subunit 5 [K14397]
* CPSF6 (107504404): cleavage and polyadenylation specificity factor subunit 6 isoform X1 [K14398]
* CPSF7 (107504754): cleavage and polyadenylation specificity factor subunit 7 isoform X1 [K14398]
* CLP1 (107518402): polyribonucleotide 5'-hydroxyl-kinase Clp1 [K14399; EC 2.7.1.78]
* PCF11 (107518550): pre-mRNA cleavage complex 2 protein Pcf11 isoform X1 [K14400]
* CPSF1 (107503490): cleavage and polyadenylation specificity factor subunit 1 isoform X1 [K14401]
* CPSF2 (107511237): cleavage and polyadenylation specificity factor subunit 2 isoform X2 [K14402]
* CPSF3 (107498265): cleavage and polyadenylation specificity factor subunit 3 [K14403; EC 3.1.27.-]
* CPSF4L (107510266): putative cleavage and polyadenylation specificity factor subunit 4-like protein [K14404]
* CPSF4 (107517856): cleavage and polyadenylation specificity factor subunit 4 isoform X1 [K14404]
* FIP1L1 (107497595): pre-mRNA 3'-end-processing factor FIP1 isoform X2 [K14405]
* CSTF1 (107504723): cleavage stimulation factor subunit 1 [K14406]
* CSTF2 (107503352): cleavage stimulation factor subunit 2 isoform X1 [K14407]
* CSTF2T (107515479): cleavage stimulation factor subunit 2 tau variant [K14407]
* CSTF3 (107512020): cleavage stimulation factor subunit 3 [K14408]
* SMG7 (107511294): protein SMG7 isoform X1 [K14409]
* DAZAP1 (107500915): DAZ-associated protein 1 isoform X1 [K14411]
* MSI1 (107501261): RNA-binding protein Musashi homolog 1 isoform X1 [K14411]
* MSI2 (107503026): RNA-binding protein Musashi homolog 2 isoform X1 [K14411]
* HBS1L (107516176): HBS1-like protein isoform X1 [K14416]
* WDR82 (107498578): WD repeat-containing protein 82 [K14962]
* WDR33 (107516874): pre-mRNA 3' end processing protein WDR33 isoform X1 [K15542]
* 107509714: RNA polymerase II subunit A C-terminal domain phosphatase SSU72-like [K15544; EC 3.1.3.16]
* SSU72 (107510696): LOW QUALITY PROTEIN: RNA polymerase II subunit A C-terminal domain phosphatase SSU72 [K15544; EC 3.1.3.16]
* 107521310: LOW QUALITY PROTEIN: RNA polymerase II subunit A C-terminal domain phosphatase SSU72-like [K15544; EC 3.1.3.16]
* 118607871: RNA polymerase II subunit A C-terminal domain phosphatase SSU72-like [K15544; EC 3.1.3.16]
* DDX19A (107520522): ATP-dependent RNA helicase DDX19A [K18655; EC 5.6.2.7]
* 107520524: ATP-dependent RNA helicase DDX19B isoform X1 [K18655; EC 5.6.2.7]
* GLE1 (107500796): nucleoporin GLE1 isoform X1 [K18723]
* TARDBP (107513107): TAR DNA-binding protein 43 [K23600]

The pathway described above: mRNA surveillance pathway - Rousettus aegyptiacus (Egyptian rousette)
KEGG pathway ray03015
Class: Genetic Information Processing > Translation

The mRNA surveillance pathway is a quality control mechanism that detects and degrades abnormal mRNAs. These pathways include nonsense-mediated mRNA decay (NMD), nonstop mRNA decay (NSD), and no-go decay (NGD). NMD is a mechanism that eliminates mRNAs containing premature translation-termination codons (PTCs). In vertebrates, PTCs trigger efficient NMD when located upstream of an exon junction complex (EJC). Upf3, together with Upf1 and Upf2, may signal the presence of the PTC to the 5'end of the transcript, resulting in decapping and rapid exonucleolytic digestion of the mRNA. In the NSD pathway, which targets mRNAs lacking termination codons, the ribosome is believed to translate through the 3' untranslated region and stall at the end of the poly(A) tail. NSD involves an eRF3-like protein, Ski7p, which is hypothesized to bind the empty A site of the ribosome and recruit the exosome to degrade the mRNA from the 3' end. NGD targets mRNAs with stalls in translation elongation for endonucleolytic cleavage in a process involving the Dom34 and Hbs1 proteins.
